MapMan bin: Chromatin organisation > post-translational histone modification > histone arginine methylation > TDRD3-TOP3B methyl-arginine reader complex > topoisomerase component TOP3b
Species: Spirodela polyrhiza
Database: MapMan bin assignment (PLAZA 5.0)
Identifier: 12.3.4.3.2
Parent bin: Chromatin organisation > post-translational histone modification > histone arginine methylation > TDRD3-TOP3B methyl-arginine reader complex

Genes assigned to this bin (1):
- Spipo13G0030300
